Cobalamin transport and metabolism - Burkholderia lata
KEGG pathway bur04980
Organism: Burkholderia lata (Prokaryotes > Bacteria > Betaproteobacteria > Burkholderia)
Derived from the reference map by orthology, which does not show that the pathway is active here.
Class: Organismal Systems > Digestive system

Interactions and regulation (reference wiring, genes placed by orthology)
- Key: -> activation, -| inhibition, => induced expression, =| repressed expression, --- binding, -+- dissociation, ..> indirect effect, -/- lost interaction, ... state change.
- Bcep18194_A3822 [MMAB] -> Cob(II)alamin (binding/association)

Genes
- Bcep18194_A3822: ATP:cob(I)alamin adenosyltransferase [K00798; EC 2.5.1.17]
- Bcep18194_A6259: methionine synthase (B12-dependent) [K00548; EC 2.1.1.13]
- Bcep18194_A6260: methionine synthase (B12-dependent) [K00548; EC 2.1.1.13]
